EMBL GEMs Zobellia galactanivorans DsiJT: Central Metabolism
Organism: Zobellia galactanivorans DsiJT
3 reactions and 9 genes.
The model file names no subsystems; reactions are grouped by the subsystem or pathway that their identifiers have in BiGG, VMH, KEGG or MetaCyc, so a group may be only a fragment of its pathway.

1. Inositol 2-dehydrogenase, EC 1.1.1.18
   Myo-Inositol + NAD+ => H+ + NADH + 2-Inosose  (cytosol)
   Genes: WP_013994280.1 or WP_013994507.1 or WP_013995357.1 or WP_046287376.1

2. 3-oxoacid CoA-transferase (Succinyl-CoA: acetoacetate), EC 2.8.3.5
   Acetoacetate + Succinyl-CoA => Acetoacetyl-CoA + Succinate  (cytosol)
   Genes: WP_013993169.1 or WP_013993170.1 or (WP_013993169.1 and WP_013993170.1)

3. Fumarate reductase / succinate dehydrogenase (irreversible) (periplasmic, membrane potential dissipating)
   Menaquinone 8 [cytosol] + Succinate [cytosol] + 2 H+ [periplasm] => Fumarate [cytosol] + 2 H+ [cytosol] + Menaquinol 8 [cytosol]
   Genes: WP_013993182.1 and WP_013993183.1 and WP_013993184.1

Genes: WP_013993182.1, WP_013993183.1, WP_013993184.1, WP_013994280.1, WP_013994507.1, WP_013995357.1, WP_046287376.1, WP_013993169.1, WP_013993170.1